Pathway: Vancomycin resistance - Kingella kingae
KEGG pathway kki01502
Organism: Kingella kingae (Prokaryotes > Bacteria > Betaproteobacteria > Kingella)
Projected from a reference pathway through KEGG orthologs, so not all of it need apply to this organism.
Only part of this genome's gene assignments is listed here.
Class: Human Diseases > Drug resistance: antimicrobial

Vancomycin (VCM) is a glycopeptide antibiotic agent that inhibits the synthesis of peptidolgycan in the production of bacterial cell walls. It is active in most Gram-positive bacteria and acts by binding to the D-Ala-D-Ala C-terminus of pentapeptide, thus blocking the addition of subunits to the peptidoglycan backbone. The resistance to VCM was first described among enterococci in the late 1980s in Europe. Subsequently, vancomycin-resistant enteococci (VRE) have been observed in many countries. The genes encoding resistance are carried on plasmids that can tranfer themselves from cell to cell and on tranponsons that can jump from plamids to the chromosome. Up to now, at least six resistance operon types are characterized, namely VanA, VanB, VanC, VanD, VanE and VanG. The VanA and VanB operons are detected on plasmids or in the chromosome, whereas the rest are found in the chromosome. In addition, Streptomyces, which is non-pathogenic, non-glycopeptide-producing actinomycete, also shows high-level resistance to VCM. In Streptomyces, novel genes (vanK and vanJ) are characterized with no counterparts found in the resistance clusters of pathogenic bacteria. The expression of vancomycin resistance pathway is induced by the VanS-VanR two component system, and D-Ala-D-Lac or D-Ala-D-Ser dipsipeptides are formed in place of D-Ala-D-Ala dipeptide. Thus, VCM cannot bind to pentadepsipeptide[D-Lac] or pentadepsipeptide[D-Ser]. The D-Ala-D-Lac variation shows high levels of resistance to VCM, especially in VanA type, wheras the D-Ala-D-Ser variation shows low levels of resistance. The modified pepidoglycan can interact with cross-linking enzymes (PBPs), thus cell wall is successfully formed.

Genes:
* mraY (KKKWG1_1898): phospho-N-acetylmuramoyl-pentapeptide transferase [K01000; EC 2.7.8.13]
* alr (KKKWG1_0414): Alanine racemase [K01775; EC 5.1.1.1]
* ddlB (KKKWG1_1782): D-alanine:D-alanine ligase [K01921; EC 6.3.2.4]
* murF (KKKWG1_1896): UDP-N-acetylmuramoyl-tripeptide:D-alanyl-D-alanine ligase [K01929; EC 6.3.2.10]
* murG (KKKWG1_1032): N-acetylglucosaminyl transferase [K02563; EC 2.4.1.227]
